Chromatin organisation > histone chaperone activities > FACT histone chaperone complex
Cardamine hirsuta, MapMan bin assignment (PLAZA 5.0)

Identifier: 12.2.2
Parent bin: Chromatin organisation > histone chaperone activities
Child terms with annotated genes: Chromatin organisation > histone chaperone activities > FACT histone chaperone complex > component SPT16 (1); Chromatin organisation > histone chaperone activities > FACT histone chaperone complex > component SSRP (1)

Chromatin organisation > histone chaperone activities > FACT histone chaperone complex > component SPT16 (1):
- CARHR255890

Chromatin organisation > histone chaperone activities > FACT histone chaperone complex > component SSRP (1):
CARHR151710
